IGFBP2: predicted functional interactions
Reactome functional interaction network. Organism: Homo sapiens.

IGFBP2 has a predicted functional interaction (classifier score) with IGFBP1 (0.90), IGFBP5 (0.92), IGFBP6 (0.89).